Fatty acid biosynthesis - Thiomicrolovo subterrani
KEGG pathway tsub00061
Organism: Thiomicrolovo subterrani (Prokaryotes > Bacteria > Campylobacterota > Thiomicrolovo)
Genes are placed on KEGG's reference pathway by orthology. The organism may not use every step.
Only part of this genome's gene assignments is listed here.
Class: Metabolism > Lipid metabolism

Fatty acid biosynthesis, elongation (module M00083, complete in this genome)
1. Acetyl-[acyl-carrier protein] + Malonyl-[acyl-carrier protein] => Acetoacetyl-[acp]. Acetyl-[acyl-carrier protein] + Malonyl-[acyl-carrier protein] <=> Acetoacetyl-[acp] + CO2 + Acyl-carrier protein (R04355, EC 2.3.1.179). Catalysed by 3-oxoacyl-[acyl-carrier-protein] synthase II: fabF (WCX49_03635).
2. Acetoacetyl-[acp] <=> (3R)-3-Hydroxybutanoyl-[acyl-carrier protein]. Reaction R04533.
3. (3R)-3-Hydroxybutanoyl-[acyl-carrier protein] <=> But-2-enoyl-[acyl-carrier protein]. Reaction R04428.
4. But-2-enoyl-[acyl-carrier protein] <=> Butyryl-[acp]. Butyryl-[acp] + NAD+ <=> But-2-enoyl-[acyl-carrier protein] + NADH + H+ (R04429, EC 1.3.1.9). Catalysed by enoyl-[acyl-carrier protein] reductase I: fabI (WCX49_02895). Alternatively: Butyryl-[acp] + NADP+ <=> But-2-enoyl-[acyl-carrier protein] + NADPH + H+ (R04430, EC 1.3.1.10). Catalysed by enoyl-[acyl-carrier protein] reductase I: fabI.
5. Butyryl-[acp] + Malonyl-[acyl-carrier protein] => 3-Oxohexanoyl-[acp]. Butyryl-[acp] + Malonyl-[acyl-carrier protein] <=> 3-Oxohexanoyl-[acp] + CO2 + Acyl-carrier protein (R04952, EC 2.3.1.179). Catalysed by 3-oxoacyl-[acyl-carrier-protein] synthase II: fabF.
6. 3-Oxohexanoyl-[acp] <=> (3R)-3-Hydroxyhexanoyl-[acyl-carrier protein]. Reaction R04953.
7. (3R)-3-Hydroxyhexanoyl-[acyl-carrier protein] <=> trans-Hex-2-enoyl-[acp]. Reaction R04954.
8. trans-Hex-2-enoyl-[acp] <=> Hexanoyl-[acp]. Hexanoyl-[acp] + NAD+ <=> trans-Hex-2-enoyl-[acp] + NADH + H+ (R04955, EC 1.3.1.9). Catalysed by enoyl-[acyl-carrier protein] reductase I: fabI. Alternatively: Hexanoyl-[acp] + NADP+ <=> trans-Hex-2-enoyl-[acp] + NADPH + H+ (R04956, EC 1.3.1.10). Catalysed by enoyl-[acyl-carrier protein] reductase I: fabI.
9. Hexanoyl-[acp] + Malonyl-[acyl-carrier protein] => 3-Oxooctanoyl-[acp]. Hexanoyl-[acp] + Malonyl-[acyl-carrier protein] <=> 3-Oxooctanoyl-[acp] + CO2 + Acyl-carrier protein (R04957, EC 2.3.1.179). Catalysed by 3-oxoacyl-[acyl-carrier-protein] synthase II: fabF.
10. 3-Oxooctanoyl-[acp] <=> (3R)-3-Hydroxyoctanoyl-[acyl-carrier protein]. Reaction R04536.
11. (3R)-3-Hydroxyoctanoyl-[acyl-carrier protein] <=> trans-Oct-2-enoyl-[acp]. Reaction R04537.
12. trans-Oct-2-enoyl-[acp] <=> Octanoyl-[acp]. Octanoyl-[acp] + NAD+ <=> trans-Oct-2-enoyl-[acp] + NADH + H+ (R04958, EC 1.3.1.9). Catalysed by enoyl-[acyl-carrier protein] reductase I: fabI. Alternatively: Octanoyl-[acp] + NADP+ <=> trans-Oct-2-enoyl-[acp] + NADPH + H+ (R04959, EC 1.3.1.10). Catalysed by enoyl-[acyl-carrier protein] reductase I: fabI.
13. Octanoyl-[acp] + Malonyl-[acyl-carrier protein] => 3-Oxodecanoyl-[acp]. Octanoyl-[acp] + Malonyl-[acyl-carrier protein] <=> 3-Oxodecanoyl-[acp] + CO2 + Acyl-carrier protein (R04960, EC 2.3.1.179). Catalysed by 3-oxoacyl-[acyl-carrier-protein] synthase II: fabF.
14. 3-Oxodecanoyl-[acp] <=> (3R)-3-Hydroxydecanoyl-[acyl-carrier protein]. Reaction R04534.
15. (3R)-3-Hydroxydecanoyl-[acyl-carrier protein] <=> trans-Dec-2-enoyl-[acp]. Reaction R04535.
16. trans-Dec-2-enoyl-[acp] <=> Decanoyl-[acp]. Decanoyl-[acp] + NAD+ <=> trans-Dec-2-enoyl-[acp] + NADH + H+ (R04961, EC 1.3.1.9). Catalysed by enoyl-[acyl-carrier protein] reductase I: fabI. Alternatively: Decanoyl-[acp] + NADP+ <=> trans-Dec-2-enoyl-[acp] + NADPH + H+ (R04962, EC 1.3.1.10). Catalysed by enoyl-[acyl-carrier protein] reductase I: fabI.
17. Decanoyl-[acp] + Malonyl-[acyl-carrier protein] => 3-Oxododecanoyl-[acp]. Decanoyl-[acp] + Malonyl-[acyl-carrier protein] <=> 3-Oxododecanoyl-[acp] + CO2 + Acyl-carrier protein (R04963, EC 2.3.1.179). Catalysed by 3-oxoacyl-[acyl-carrier-protein] synthase II: fabF.
18. 3-Oxododecanoyl-[acp] <=> (3R)-3-Hydroxydodecanoyl-[acyl-carrier protein]. Reaction R04964.
19. (3R)-3-Hydroxydodecanoyl-[acyl-carrier protein] <=> trans-Dodec-2-enoyl-[acp]. Reaction R04965.
20. trans-Dodec-2-enoyl-[acp] <=> Dodecanoyl-[acyl-carrier protein]. Dodecanoyl-[acyl-carrier protein] + NAD+ <=> trans-Dodec-2-enoyl-[acp] + NADH + H+ (R04724, EC 1.3.1.9). Catalysed by enoyl-[acyl-carrier protein] reductase I: fabI. Alternatively: Dodecanoyl-[acyl-carrier protein] + NADP+ <=> trans-Dodec-2-enoyl-[acp] + NADPH + H+ (R04725, EC 1.3.1.10). Catalysed by enoyl-[acyl-carrier protein] reductase I: fabI.
21. Dodecanoyl-[acyl-carrier protein] + Malonyl-[acyl-carrier protein] => 3-Oxotetradecanoyl-[acp]. Dodecanoyl-[acyl-carrier protein] + Malonyl-[acyl-carrier protein] <=> 3-Oxotetradecanoyl-[acp] + CO2 + Acyl-carrier protein (R04726, EC 2.3.1.179). Catalysed by 3-oxoacyl-[acyl-carrier-protein] synthase II: fabF.
22. 3-Oxotetradecanoyl-[acp] <=> (3R)-3-Hydroxytetradecanoyl-[acyl-carrier protein]. Reaction R04566.
23. (3R)-3-Hydroxytetradecanoyl-[acyl-carrier protein] <=> trans-Tetradec-2-enoyl-[acp]. Reaction R04568.
24. trans-Tetradec-2-enoyl-[acp] <=> Tetradecanoyl-[acp]. Tetradecanoyl-[acp] + NAD+ <=> trans-Tetradec-2-enoyl-[acp] + NADH + H+ (R04966, EC 1.3.1.9). Catalysed by enoyl-[acyl-carrier protein] reductase I: fabI. Alternatively: Tetradecanoyl-[acp] + NADP+ <=> trans-Tetradec-2-enoyl-[acp] + NADPH + H+ (R04967, EC 1.3.1.10). Catalysed by enoyl-[acyl-carrier protein] reductase I: fabI.
25. Tetradecanoyl-[acp] + Malonyl-[acyl-carrier protein] => 3-Oxohexadecanoyl-[acp]. Tetradecanoyl-[acp] + Malonyl-[acyl-carrier protein] <=> 3-Oxohexadecanoyl-[acp] + CO2 + Acyl-carrier protein (R04968, EC 2.3.1.179). Catalysed by 3-oxoacyl-[acyl-carrier-protein] synthase II: fabF.
26. 3-Oxohexadecanoyl-[acp] <=> (3R)-3-Hydroxypalmitoyl-[acyl-carrier protein]. Reaction R04543.
27. (3R)-3-Hydroxypalmitoyl-[acyl-carrier protein] <=> trans-Hexadec-2-enoyl-[acp]. Reaction R04544.
28. trans-Hexadec-2-enoyl-[acp] <=> Hexadecanoyl-[acp]. Hexadecanoyl-[acp] + NAD+ <=> trans-Hexadec-2-enoyl-[acp] + NADH + H+ (R04969, EC 1.3.1.9). Catalysed by enoyl-[acyl-carrier protein] reductase I: fabI. Alternatively: Hexadecanoyl-[acp] + NADP+ <=> trans-Hexadec-2-enoyl-[acp] + NADPH + H+ (R04970, EC 1.3.1.10). Catalysed by enoyl-[acyl-carrier protein] reductase I: fabI.

Further reactions
* Acetyl-CoA <=> Malonyl-CoA. ATP + Acetyl-CoA + HCO3- <=> ADP + Orthophosphate + Malonyl-CoA (R00742, EC 6.4.1.2). Catalysed by acetyl-CoA carboxylase carboxyl transferase subunit beta: accD (WCX49_05580); acetyl-CoA carboxylase biotin carboxyl carrier protein: accB (WCX49_12650).
* Acyl-[acyl-carrier protein] + Malonyl-[acyl-carrier protein] => 3-Oxoacyl-[acyl-carrier protein]. Acyl-[acyl-carrier protein] + Malonyl-[acyl-carrier protein] <=> 3-Oxoacyl-[acyl-carrier protein] + CO2 + Acyl-carrier protein (R02768, EC 2.3.1.179). Catalysed by 3-oxoacyl-[acyl-carrier-protein] synthase II: fabF.
* trans-2,3-Dehydroacyl-[acyl-carrier protein] <=> Acyl-[acyl-carrier protein]. Acyl-[acyl-carrier protein] + NAD+ <=> trans-2,3-Dehydroacyl-[acyl-carrier protein] + NADH + H+ (R01403, EC 1.3.1.9). Catalysed by enoyl-[acyl-carrier protein] reductase I: fabI.
* trans-2,3-Dehydroacyl-[acyl-carrier protein] <=> Acyl-[acyl-carrier protein]. Acyl-[acyl-carrier protein] + NADP+ <=> trans-2,3-Dehydroacyl-[acyl-carrier protein] + NADPH + H+ (R01404, EC 1.3.1.10). Catalysed by enoyl-[acyl-carrier protein] reductase I: fabI.
* Hexadecanoyl-[acp] + Malonyl-[acyl-carrier protein] => 3-Oxostearoyl-[acp]. Hexadecanoyl-[acp] + Malonyl-[acyl-carrier protein] <=> 3-Oxostearoyl-[acp] + Acyl-carrier protein + CO2 (R07762, EC 2.3.1.179). Catalysed by 3-oxoacyl-[acyl-carrier-protein] synthase II: fabF.
* (2E)-Octadecenoyl-[acp] <=> Octadecanoyl-[acyl-carrier protein]. (2E)-Octadecenoyl-[acp] + NADH + H+ <=> Octadecanoyl-[acyl-carrier protein] + NAD+ (R07765, EC 1.3.1.9). Catalysed by enoyl-[acyl-carrier protein] reductase I: fabI.

Modules complete in this genome
* Fatty acid biosynthesis, elongation (M00083)
